Glutathione metabolism in Kallipyga massiliensis ph2
Subsystem of AGORA2 Kallipyga massiliensis ph2, a genome-scale metabolic model of Kallipyga massiliensis ph2, version 2.01. It holds 3 reactions and 5 genes.
Reactions are grouped by the subsystem they have in other AGORA2 strains.

- L-cysteinylglycine + H2O → L-cysteine + Glycine in the cytoplasm. Alanyl Aminopeptidase (Cys-Gly) (EC 3.4.11.1, 3.4.11.2, 3.4.11.23, 3.4.13.-, 3.4.13.18), encoded by g.206992.CDS.734 or g.206992.CDS.599 or g.206992.CDS.465 or g.206992.CDS.1093.
- ATP + L-cysteine + L-glutamate → ADP + gamma-L-Glutamyl-L-cysteine + H+ + phosphate in the cytoplasm. Gamma-Glutamylcysteine Synthetase (EC 6.3.2.2), encoded by g.206992.CDS.604.
- L-cysteinylglycine + L-glutamate → Reduced glutathione + H2O in the cytoplasm. Gamma-glutamyltransferase (EC 2.3.2.2), no gene assigned.

Genes: g.206992.CDS.734, g.206992.CDS.599, g.206992.CDS.465, g.206992.CDS.1093, g.206992.CDS.604